Cell cycle organisation > organelle division > plastid division > peptidoglycan system > UDP-N-acetylmuramic acid pentapeptide formation
Brassica napus, MapMan bin assignment (PLAZA 5.0)

Identifier: 13.6.1.8.2
Parent bin: Cell cycle organisation > organelle division > plastid division > peptidoglycan system
Child terms with annotated genes: Cell cycle organisation > organelle division > plastid division > peptidoglycan system > UDP-N-acetylmuramic acid pentapeptide formation > enzyme MurE (2); Cell cycle organisation > organelle division > plastid division > peptidoglycan system > UDP-N-acetylmuramic acid pentapeptide formation > D-alanine:D-alanine ligase (DDL) (4)

Cell cycle organisation > organelle division > plastid division > peptidoglycan system > UDP-N-acetylmuramic acid pentapeptide formation > enzyme MurE (2):
- C09p16520
- A09p13810

Cell cycle organisation > organelle division > plastid division > peptidoglycan system > UDP-N-acetylmuramic acid pentapeptide formation > D-alanine:D-alanine ligase (DDL) (4):
C03p43970, A01p29640, A03p36350, C01p37440
